A KEGG organism pathway
Organism: Bisgaardia hudsonensis (Prokaryotes > Bacteria > other Gammaproteobacteria > Bisgaardia)
Derived from the reference map by orthology, which does not show that the pathway is active here.

Reaction sequence 1
(1) Carbamoyl phosphate + L-Ornithine => L-Citrulline. Carbamoyl phosphate + L-Ornithine <=> Orthophosphate + L-Citrulline (R01398, EC 2.1.3.3). Catalysed by ornithine carbamoyltransferase: A6A11_02415.
(2) L-Citrulline + L-Aspartate => N-(L-Arginino)succinate. ATP + L-Citrulline + L-Aspartate <=> AMP + Diphosphate + N-(L-Arginino)succinate (R01954, EC 6.3.4.5). Catalysed by argininosuccinate synthase: A6A11_02370.
(3) N-(L-Arginino)succinate => L-Arginine + Fumarate. N-(L-Arginino)succinate <=> Fumarate + L-Arginine (R01086, EC 4.3.2.1). Catalysed by argininosuccinate lyase: A6A11_02125.

Reaction sequence 2 (genes listed for only part of it)
(1) Ammonia => L-Glutamine. ATP + L-Glutamate + Ammonia <=> ADP + Orthophosphate + L-Glutamine (R00253, EC 6.3.1.2). Catalysed by glutamine synthetase: A6A11_02680.
(2) L-Glutamine => Carbamoyl phosphate. 2 ATP + L-Glutamine + HCO3- + H2O <=> 2 ADP + Orthophosphate + L-Glutamate + Carbamoyl phosphate (R00575, EC 6.3.5.5). Catalysed by carbamoyl-phosphate synthase large subunit: A6A11_08670; carbamoyl-phosphate synthase small subunit: A6A11_08665.
(3) Carbamoyl phosphate => L-Citrulline. Reaction R01398 (A6A11_02415), as in step 1 of reaction sequence 1.
(4) L-Citrulline => N-(L-Arginino)succinate. Reaction R01954 (A6A11_02370), as in step 2 of reaction sequence 1.
(5) N-(L-Arginino)succinate => L-Arginine. Reaction R01086 (A6A11_02125), as in step 3 of reaction sequence 1.
(6) L-Arginine => CO2 + Ammonia. Reaction R13308. No gene is listed for this step.

Further reactions
  N-Acetyl-L-citrulline => L-Citrulline. N-Acetyl-L-citrulline + H2O <=> Acetate + L-Citrulline (R09107, EC 3.5.1.16). Catalysed by acetylornithine deacetylase: A6A11_02120.
  N-Acetylornithine => L-Ornithine. N-Acetylornithine + H2O <=> Acetate + L-Ornithine (R00669, EC 3.5.1.16). Catalysed by acetylornithine deacetylase: A6A11_02120.
  L-Glutamate <=> Ammonia. L-Glutamate + NADP+ + H2O <=> 2-Oxoglutarate + Ammonia + NADPH + H+ (R00248, EC 1.4.1.4). Catalysed by glutamate dehydrogenase (NADP+): A6A11_01530.
  L-Glutamine => Ammonia. L-Glutamine + H2O <=> L-Glutamate + Ammonia (R00256, EC 6.3.5.5). Catalysed by carbamoyl-phosphate synthase large subunit: A6A11_08670; carbamoyl-phosphate synthase small subunit: A6A11_08665.
  2-Oxoglutarate => L-Glutamate. L-Alanine + 2-Oxoglutarate <=> Pyruvate + L-Glutamate (R00258, EC 2.6.1.2). Catalysed by alanine-synthesizing transaminase: A6A11_01590.
  2-Oxoglutarate => L-Glutamate. L-Aspartate + 2-Oxoglutarate <=> Oxaloacetate + L-Glutamate (R00355, EC 2.6.1.1). Catalysed by aspartate aminotransferase: A6A11_05020.

This pathway is Arginine biosynthesis - Bisgaardia hudsonensis.
KEGG pathway bhud00220
Class: Metabolism > Amino acid metabolism

Modules complete in this genome
  Arginine biosynthesis, ornithine => arginine (M00844)
